Organism: Zygosaccharomyces mellis. Proteins placed by automatic annotation (unreviewed entries).

Other members. Genes: UBA2 (ZYGM_001975, A0A4C2E139), ZYGM_002975 (A0A4C2E683), ZYGM_001143 (A0A4C2E8Q6)

Pathway: protein sumoylation (protein modification) in Zygosaccharomyces mellis.
